Organism: Lactobacillus ultunensis DSM 16047. Proteins placed by automatic annotation (unreviewed entries).

Sub-pathway: ppGpp from GTP
Step 1 of 2: GTP diphosphokinase (EC 2.7.6.5). Genes: relA (HMPREF0548_0979, C2EMT3)
  GTP + ATP = guanosine 3'-diphosphate 5'-triphosphate + AMP [RHEA:22088]

Not placed at a step:
Other members. Genes: HMPREF0548_0269 (C2EKV1), HMPREF0548_0683 (C2ELY7)

Pathway: ppGpp biosynthesis (purine metabolism) in Lactobacillus ultunensis DSM 16047.
